L-methionine biosynthesis via de novo pathway in Fonsecaea pedrosoi CBS 271.37

Class: Amino-acid biosynthesis. Proteins placed by automatic annotation (unreviewed entries).

Sub-pathway: L-homoserine from L-aspartate
Step 2 of 3: aspartate-semialdehyde dehydrogenase (EC 1.2.1.11). Genes: Z517_09481 (A0A0D2GEL4)
  L-aspartate 4-semialdehyde + phosphate + NADP(+) = 4-phospho-L-aspartate + NADPH + H(+) [RHEA:24284]
Step 3 of 3: homoserine dehydrogenase (EC 1.1.1.3). Genes: Z517_03229 (A0A0D2GSM5)
  L-homoserine + NADP(+) = L-aspartate 4-semialdehyde + NADPH + H(+) [RHEA:15761]

Not placed at a step:
Other members. Genes: Z517_10130 (A0A0D2GSE8)
